RNA processing > organelle machinery > plastidial mRNA stabilisation > ribonucleoprotein (CP31)
Malus domestica, MapMan bin assignment (PLAZA 5.0)

Identifier: 16.11.2.2
Parent bin: RNA processing > organelle machinery > plastidial mRNA stabilisation

Genes assigned to this bin (4):
MD14G1167800 MD17G1020900 MD06G1162000 MD09G1020400
